# Naphthalene degradation - Companilactobacillus pabuli
KEGG pathway cpab00626
Organism: Companilactobacillus pabuli (Prokaryotes > Bacteria > Bacilli > Companilactobacillus)
Derived from the reference map by orthology, which does not show that the pathway is active here.
Class: Metabolism > Xenobiotics biodegradation and metabolism

Reactions
  1-Hydroxymethylnaphthalene => 1-Naphthaldehyde. 1-Hydroxymethylnaphthalene + NAD+ <=> 1-Naphthaldehyde + NADH + H+ (R06917, EC 1.1.1.1). Catalysed by acetaldehyde dehydrogenase / alcohol dehydrogenase: adhE (G6534_02880).
  (2-Naphthyl)methanol => 2-Naphthaldehyde. (2-Naphthyl)methanol + NAD+ <=> 2-Naphthaldehyde + NADH + H+ (R06927, EC 1.1.1.1). Catalysed by acetaldehyde dehydrogenase / alcohol dehydrogenase: adhE.
